Organism: Chenopodium quinoa
Source: MapMan bin assignment (MapMan store resource 546)

Genes assigned to this bin (3):
- aur62009382-ra
- aur62027358-ra
- aur62027419-ra

MapMan bin: Cellular respiration > oxidative phosphorylation > ATP synthase complex > peripheral MF1 subcomplex > subunit delta/OSCP
Identifier: 2.4.6.2.4
Parent bin: Cellular respiration > oxidative phosphorylation > ATP synthase complex > peripheral MF1 subcomplex
